L-alanine degradation via dehydrogenase pathway in Ureibacillus thermosphaericus

Class: Amino-acid degradation. Proteins placed by automatic annotation (unreviewed entries).

Sub-pathway: NH(3) and pyruvate from L-alanine
Step 1 of 1: alanine dehydrogenase (EC 1.4.1.1). Genes: HNR36_000454 (A0A840PTI6)
  L-alanine + NAD(+) + H2O = pyruvate + NH4(+) + NADH + H(+) [RHEA:18405]
